PD-L1 expression and PD-1 checkpoint pathway in cancer - Sorex araneus (European shrew)
KEGG pathway sara05235
Organism: Sorex araneus (European shrew) (Eukaryotes > Animals > Mammals > Eulipotyphla)
Derived from the reference map by orthology, which does not show that the pathway is active here.
Class: Human Diseases > Cancer: overview

[Interactions and regulation (reference wiring, genes placed by orthology)]
* HIF1A induces expression of CD274.
* EGF activates EGFR.
* EGFR activates HRAS/KRAS/NRAS and PIK3CB group (PIK3CB, PIK3CD, PIK3CA, PIK3R2, PIK3R1, PIK3R3).
* PIK3CB group activates Phosphatidylinositol-3,4,5-trisphosphate.
* Phosphatidylinositol-3,4,5-trisphosphate activates AKT1/AKT3/AKT2.
* AKT1/AKT3/AKT2 activates CHUK/IKBKB/IKBKG by phosphorylation.
* AKT1/AKT3/AKT2 indirectly activates MTOR.
* MTOR activates RPS6KB2/RPS6KB1 by phosphorylation.
* CHUK/IKBKB/IKBKG phosphorylates NFKBIB/NFKBIA/NFKBIE.
* NFKBIB/NFKBIA/NFKBIE dissociates from NFKB1/RELA.
* NFKB1/RELA induces expression of CD274.
* HRAS/KRAS/NRAS activates RAF1.
* RAF1 activates MAP2K1/MAP2K2 by phosphorylation.
* MAP2K1/MAP2K2 activates MAPK1/MAPK3/101541587 [ERK] by phosphorylation.
* MAPK1/MAPK3/101541587 [ERK] activates FOS.
* FOS induces expression of CD274.
* EML4/ALK activates HRAS/KRAS/NRAS and PIK3CB group.
* PTEN has lost its interaction with Phosphatidylinositol-3,4,5-trisphosphate.
* IFNG activates IFNGR1/IFNGR2.
* IFNGR1/IFNGR2 activates HRAS/KRAS/NRAS, PIK3CB group and JAK1/JAK2.
* JAK1/JAK2 activates STAT1/STAT3 by phosphorylation.
* STAT1/STAT3 induces expression of CD274.
* TLR2/TLR4/TLR9 activates TIRAP and the complex of TICAM1 + TICAM2.
* TIRAP indirectly activates TRAF6.
* TRAF6 indirectly activates MAP2K1/MAP2K2.
* MAPK1/MAPK3/101541587 [ERK] activates NFATC1/NFATC2/NFATC3.
* NFATC1/NFATC2/NFATC3 induces expression of CD274.
* The complex of TICAM1 + TICAM2 indirectly activates CHUK/IKBKB/IKBKG.
* NFKB1/RELA dissociates from NFKBIB/NFKBIA/NFKBIE.
* CD274 activates PDCD1.
* PDCD1 binds PTPN6/PTPN11/101556236 [PTPN11].
* PTPN6/PTPN11/101556236 [PTPN11] indirectly induces expression of BATF2/BATF/BATF3.
* PTPN6/PTPN11/101556236 [PTPN11] indirectly inhibits CSNK2A1 group (CSNK2A1, CSNK2A2, CSNK2B, 101542574 [CSNK2A], 101547226 [CSNK2A], 101548825 [CSNK2A], 101555436 [CSNK2A], 101556224 [CSNK2A], 101556498 [CSNK2A], 101556699 [CSNK2A], 101556764 [CSNK2A], 101557030 [CSNK2A]).
* PTPN6/PTPN11/101556236 [PTPN11] inhibits PRKCQ.
* PTPN6/PTPN11/101556236 [PTPN11] inhibits PIK3CB group, ZAP70 and MAPK1/MAPK3/101541587 [ERK] by dephosphorylation.
* CSNK2A1 group inhibits PTEN.
* PTEN inhibits Phosphatidylinositol-3,4,5-trisphosphate by dephosphorylation.
* ZAP70 activates LAT by phosphorylation.
* LAT binds PLCG1.
* PLCG1 activates D-myo-Inositol 1,4,5-trisphosphate and Diacylglycerol.
* Diacylglycerol activates RASGRP1.
* RASGRP1 activates HRAS/KRAS/NRAS.
* MAPK1/MAPK3/101541587 [ERK] activates FOS by phosphorylation.
* PRKCQ activates NFKB1/RELA.
* CD4 binds LCK.
* LCK activates ZAP70 by phosphorylation.
* The complex of 101538799 [TRBV] + 101540478 [TRAV]/101550238 [TRAV] + CD247 indirectly activates PIK3CB group.
* The complex of 101538799 [TRBV] + 101540478 [TRAV]/101550238 [TRAV] + CD247 activates MAP3K3.
* MAP3K3 activates MAP2K3 and MAP2K6 by phosphorylation.
* MAP2K6 activates MAPK14 group (MAPK14, MAPK13, MAPK12, MAPK11) by phosphorylation.
* MAP2K3 activates MAPK14 group by phosphorylation.
* Calcium cation activates PPP3CA group (PPP3CA, PPP3CB, PPP3CC, PPP3R2, PPP3R1) and RASGRP1.
* PPP3CA group activates NFATC2/NFATC1/NFATC3 by dephosphorylation.
* CD28 activates PIK3CB group and PRKCQ.

[Genes]
* PIK3CB (101542917): phosphatidylinositol 4,5-bisphosphate 3-kinase catalytic subunit beta isoform isoform X1 [K00922; EC 2.7.1.153]
* PIK3CD (101548304): phosphatidylinositol 4,5-bisphosphate 3-kinase catalytic subunit delta isoform [K00922; EC 2.7.1.153]
* PIK3CA (101556597): phosphatidylinositol 4,5-bisphosphate 3-kinase catalytic subunit alpha isoform [K00922; EC 2.7.1.153]
* PTEN (101558235): phosphatidylinositol 3,4,5-trisphosphate 3-phosphatase and dual-specificity protein phosphatase PTEN [K01110; EC 3.1.3.16, 3.1.3.48, 3.1.3.67]
* PLCG1 (101545860): 1-phosphatidylinositol 4,5-bisphosphate phosphodiesterase gamma-1 isoform X2 [K01116; EC 3.1.4.11]
* NFKB1 (101549580): nuclear factor NF-kappa-B p105 subunit [K02580]
* NFKBIB (101550362): NF-kappa-B inhibitor beta [K02581]
* PIK3R2 (101540938): phosphatidylinositol 3-kinase regulatory subunit beta [K02649]
* PIK3R1 (101541868): phosphatidylinositol 3-kinase regulatory subunit alpha isoform X1 [K02649]
* PIK3R3 (101547106): phosphatidylinositol 3-kinase regulatory subunit gamma isoform X1 [K02649]
* HRAS (101546777): GTPase HRas [K02833]
* CSNK2A1 (101537742): casein kinase II subunit alpha isoform X1 [K03097; EC 2.7.11.1]
* CSNK2A2 (101540259): casein kinase II subunit alpha' [K03097; EC 2.7.11.1]
* 101542574: proteoglycan 4-like [K03097; EC 2.7.11.1]
* 101547226: casein kinase II subunit alpha-like [K03097; EC 2.7.11.1]
* 101548825: casein kinase II subunit alpha-like [K03097; EC 2.7.11.1]
* 101555436: casein kinase II subunit alpha-like [K03097; EC 2.7.11.1]
* 101556224: casein kinase II subunit alpha-like [K03097; EC 2.7.11.1]
* 101556498: casein kinase II subunit alpha-like [K03097; EC 2.7.11.1]
* 101556699: casein kinase II subunit alpha-like [K03097; EC 2.7.11.1]
* 101556764: casein kinase II subunit alpha-like [K03097; EC 2.7.11.1]
* 101557030: casein kinase II subunit alpha-like [K03097; EC 2.7.11.1]
* CSNK2B (101538312): casein kinase II subunit beta [K03115]
* TRAF6 (101543216): TNF receptor-associated factor 6 [K03175; EC 2.3.2.27]
* PPP3CA (101555223): serine/threonine-protein phosphatase 2B catalytic subunit alpha isoform [K04348; EC 3.1.3.16]
* PPP3CB (101557366): serine/threonine-protein phosphatase 2B catalytic subunit beta isoform isoform X1 [K04348; EC 3.1.3.16]
* PPP3CC (101558512): serine/threonine-protein phosphatase 2B catalytic subunit gamma isoform [K04348; EC 3.1.3.16]
* RASGRP1 (101549191): RAS guanyl-releasing protein 1 [K04350]
* EGF (101541792): pro-epidermal growth factor [K04357]
* EGFR (101552863): epidermal growth factor receptor [K04361; EC 2.7.10.1]
* RAF1 (101545329): RAF proto-oncogene serine/threonine-protein kinase isoform X1 [K04366; EC 2.7.11.1]
* MAP2K1 (101550720): dual specificity mitogen-activated protein kinase kinase 1 [K04368; EC 2.7.12.2]
* MAP2K2 (101555057): dual specificity mitogen-activated protein kinase kinase 2 [K04369; EC 2.7.12.2]
* 101541587: mitogen-activated protein kinase 1-like [K04371; EC 2.7.11.24]
* MAPK1 (101545848): mitogen-activated protein kinase 1 isoform X1 [K04371; EC 2.7.11.24]
* MAPK3 (101559341): mitogen-activated protein kinase 3 isoform X1 [K04371; EC 2.7.11.24]
* FOS (101545059): proto-oncogene c-Fos isoform X1 [K04379]
* MAP3K3 (101555844): mitogen-activated protein kinase kinase kinase 3 isoform X3 [K04421; EC 2.7.11.25]
* MAP2K3 (101555912): dual specificity mitogen-activated protein kinase kinase 3 isoform X1 [K04432; EC 2.7.12.2]
* MAP2K6 (101542881): dual specificity mitogen-activated protein kinase kinase 6 [K04433; EC 2.7.12.2]
* MAPK14 (101536977): mitogen-activated protein kinase 14 isoform X1 [K04441; EC 2.7.11.24]
* MAPK13 (101537598): mitogen-activated protein kinase 13 [K04441; EC 2.7.11.24]
* MAPK12 (101545321): mitogen-activated protein kinase 12 [K04441; EC 2.7.11.24]
* MAPK11 (101554044): mitogen-activated protein kinase 11 [K04441; EC 2.7.11.24]
* NFATC1 (101554287): nuclear factor of activated T-cells, cytoplasmic 1 [K04446]
* JAK2 (101550196): tyrosine-protein kinase JAK2 [K04447; EC 2.7.10.2]
* AKT1 (101543096): RAC-alpha serine/threonine-protein kinase isoform X1 [K04456; EC 2.7.11.1]
* AKT3 (101543371): RAC-gamma serine/threonine-protein kinase isoform X1 [K04456; EC 2.7.11.1]
* AKT2 (101559009): RAC-beta serine/threonine-protein kinase isoform X2 [K04456; EC 2.7.11.1]
* CHUK (101538389): inhibitor of nuclear factor kappa-B kinase subunit alpha [K04467; EC 2.7.11.10]
* IFNG (101540972): interferon gamma [K04687]
* RPS6KB2 (101550456): ribosomal protein S6 kinase beta-2 [K04688; EC 2.7.11.1]
* RPS6KB1 (101553684): ribosomal protein S6 kinase beta-1 isoform X1 [K04688; EC 2.7.11.1]
* STAT3 (101552896): signal transducer and activator of transcription 3 isoform X1 [K04692]
* NFKBIA (101556810): NF-kappa-B inhibitor alpha [K04734]
* RELA (101543163): transcription factor p65 [K04735]
* ALK (101552411): ALK tyrosine kinase receptor [K05119; EC 2.7.10.1]
* IFNGR1 (101546718): interferon gamma receptor 1 [K05132]
* IFNGR2 (101558386): interferon gamma receptor 2 [K05133]
* TIRAP (101552741): toll/interleukin-1 receptor domain-containing adapter protein [K05403]
* TICAM2 (101539539): TIR domain-containing adapter molecule 2 [K05409]
* PTPN6 (101546555): tyrosine-protein phosphatase non-receptor type 6 [K05697; EC 3.1.3.48]
* TICAM1 (101557102): TIR domain-containing adapter molecule 1 [K05842]
* LCK (101555087): tyrosine-protein kinase Lck [K05856; EC 2.7.10.2]
* NFKBIE (101559392): NF-kappa-B inhibitor epsilon [K05872]
* PPP3R2 (101541742): calcineurin subunit B type 2 [K06268]
* PPP3R1 (101556800): calcineurin subunit B type 1 [K06268]
* CD3D (101545654): T-cell surface glycoprotein CD3 delta chain [K06450]
* CD3E (101545393): T-cell surface glycoprotein CD3 epsilon chain [K06451]
* CD3G (101545924): T-cell surface glycoprotein CD3 gamma chain [K06452]
* CD247 (101559420): T-cell surface glycoprotein CD3 zeta chain [K06453]
* CD4 (101544961): T-cell surface glycoprotein CD4 [K06454]
* CD28 (101543958): T-cell-specific surface glycoprotein CD28 [K06470]
* PDCD1 (101548357): programmed cell death protein 1 [K06744]
* CD274 (101550462): programmed cell death 1 ligand 1 [K06745]
* MTOR (101554656): LOW QUALITY PROTEIN: serine/threonine-protein kinase mTOR [K07203; EC 2.7.11.1]
* IKBKB (101540472): inhibitor of nuclear factor kappa-B kinase subunit beta [K07209; EC 2.7.11.10]
* IKBKG (101536840): NF-kappa-B essential modulator isoform X1 [K07210]
* PTPN11 (101552022): tyrosine-protein phosphatase non-receptor type 11 [K07293; EC 3.1.3.48]
* 101556236: tyrosine-protein phosphatase non-receptor type 11 [K07293; EC 3.1.3.48]
* ZAP70 (101542134): tyrosine-protein kinase ZAP-70 [K07360; EC 2.7.10.2]
* LAT (101558989): linker for activation of T-cells family member 1 [K07362]
* KRAS (101557531): GTPase KRas isoform X1 [K07827]
* NRAS (101559343): GTPase NRas [K07828]
* HIF1A (101538909): hypoxia-inducible factor 1-alpha isoform X1 [K08268]
* BATF2 (101539464): basic leucine zipper transcriptional factor ATF-like 2 [K09034]
* BATF (101545754): basic leucine zipper transcriptional factor ATF-like [K09034]
* BATF3 (101557175): basic leucine zipper transcriptional factor ATF-like 3 [K09034]
* TLR2 (101542483): toll-like receptor 2 [K10159]
* TLR4 (101548691): toll-like receptor 4 [K10160]
* TLR9 (101551944): toll-like receptor 9 [K10161]
* 101540478: T cell receptor alpha chain V region [K10784]
* 101550238: T cell receptor alpha chain V region [K10784]
* 101538799: T-cell receptor beta chain V region [K10785]
* JAK1 (101556525): tyrosine-protein kinase JAK1 [K11217; EC 2.7.10.2]
* STAT1 (101554357): signal transducer and activator of transcription 1-alpha/beta [K11220]
* EML4 (101537319): echinoderm microtubule-associated protein-like 4 [K15420]
* NFATC2 (101555053): nuclear factor of activated T-cells, cytoplasmic 2 [K17332]
* NFATC3 (101549236): nuclear factor of activated T-cells, cytoplasmic 3 isoform X1 [K17333]
* PRKCQ (101553765): protein kinase C theta type isoform X1 [K18052; EC 2.7.11.13]
